One subsystem of AGORA2 Corynebacterium efficiens YS 314, a genome-scale metabolic model of Corynebacterium efficiens YS 314, version 2.01: 22 reactions and 19 genes.

1. 4-amino-4-deoxychorismate synthase, EC 2.6.1.85
   chorismate + L-glutamine → 4-amino-4-deoxychorismate + L-glutamate  (cytosol)
   Genes: CE_RS05400 or CE_RS14145 or CE_RS05400

2. 4-aminobenzoate synthase, EC 4.1.3.38
   4-amino-4-deoxychorismate → 4-Aminobenzoate + H+ + Pyruvate  (cytosol)
   Genes: CE_RS05405 or CE_RS12255

3. dihydropteroate synthase, EC 2.5.1.15
   2-Amino-4-hydroxy-6-hydroxymethyl-7,8-dihydropteridine + 4-Aminobenzoate → Dihydropteroate + H2O  (cytosol)
   Genes: CE_RS12600

4. dihydrofolate synthase, EC 6.3.2.12
   ATP + Dihydropteroate + L-glutamate → ADP + 7,8-Dihydrofolate + H+ + phosphate  (cytosol)
   Genes: CE_RS11300 and CE_RS11300

5. dihydrofolate reductase, EC 1.5.1.3
   7,8-Dihydrofolate + NADP+ ⇌ Folate + NADPH  (cytosol)
   Genes: CE_RS08335 or CE_RS04705 or CE_RS08340

6. Dihydrofolate Reductase, EC 1.5.1.3
   7,8-Dihydrofolate + H+ + NADPH ⇌ NADP+ + 5,6,7,8-Tetrahydrofolate  (cytosol)
   Genes: CE_RS08340 or CE_RS08335 or CE_RS04705

7. TetrahydrofolateL-glutamate gamma-ligase (ADP-forming), EC 6.3.2.17
   ATP + L-glutamate + 5,6,7,8-Tetrahydrofolate → ADP + H+ + phosphate + Tetrahydrofolyl-[Glu](2)  (cytosol)
   Genes: CE_RS11300 and CE_RS11300

8. dihydropteroate synthase, EC 2.5.1.15
   2-Amino-4-hydroxy-6-hydroxymethyl-7,8-dihydropteridine diphosphate + 4-Aminobenzoate → Dihydropteroate + Diphosphate  (cytosol)
   Genes: CE_RS12600

9. Folylpolyglutamate Synthetase (10Fthf), EC 6.3.2.17
   10-Formyltetrahydrofolate + ATP + 4 L-glutamate → 10-formyltetrahydrofolate-[Glu](5) + ADP + 3 H2O + H+ + phosphate  (cytosol)
   Genes: CE_RS11300 and CE_RS11300

10. alkaline phosphatase (Dihydroneopterin), EC 3.1.3.1
   7,8-dihydroneopterin 3-triphosphate(4-) + 3 H2O → Dihydroneopterin + 2 H+ + 3 phosphate  (cytosol)
   Genes: CE_RS03445 or CE_RS06145

11. dihydroneopterin aldolase, EC 4.1.2.25
   Dihydroneopterin → 2-Amino-4-hydroxy-6-hydroxymethyl-7,8-dihydropteridine + glycolaldehyde  (cytosol)
   Genes: CE_RS12595

12. 2-amino-4-hydroxy-6-hydroxymethyldihydropteridine diphosphokinase, EC 2.7.6.3
   2-Amino-4-hydroxy-6-hydroxymethyl-7,8-dihydropteridine + ATP → 2-Amino-4-hydroxy-6-hydroxymethyl-7,8-dihydropteridine diphosphate + AMP + H+  (cytosol)
   Genes: CE_RS12590

13. Meso-diaminopimelate D-dehydrogenase, EC 1.4.1.16
   meso-2,6-Diaminoheptanedioate + H2O + NADP+ ⇌ H+ + L-2-Amino-6-oxopimelate + NADPH + Ammonium  (cytosol)
   Genes: CE_RS12385

14. 5-Formethyltetrahydrofolate Cyclo-Ligase, EC 6.3.3.2
   5-formyltetrahydrofolate(2-) + ATP → ADP + 5,10-Methenyltetrahydrofolate + phosphate  (cytosol)
   Genes: CE_RS04895

15. Methenyltetrahydrofolate Cyclohydrolase, EC 3.5.4.9
   H2O + 5,10-Methenyltetrahydrofolate ⇌ 10-Formyltetrahydrofolate + H+  (cytosol)
   Genes: CE_RS03435 and CE_RS03435

16. formyltetrahydrofolate deformylase, EC 3.5.1.10
   10-Formyltetrahydrofolate + H2O → Formate + H+ + 5,6,7,8-Tetrahydrofolate  (cytosol)
   Genes: CE_RS02195

17. Methylenetetrahydrofolate Dehydrogenase (NADP), EC 1.5.1.5
   5,10-Methylenetetrahydrofolate + NADP+ ⇌ 5,10-Methenyltetrahydrofolate + NADPH  (cytosol)
   Genes: CE_RS03435 and CE_RS03435

18. methylenetetrahydrofolate reductase NADPH2, EC 1.5.1.20
   5-Methyltetrahydrofolate + NADP+ ⇌ 2 H+ + 5,10-Methylenetetrahydrofolate + NADPH  (cytosol)
   Genes: CE_RS10255

19. GTP 7, 8-8, 9-Dihydrolase, EC 3.5.4.16
   GTP + H2O → Formamidopyrimidine nucleoside triphosphate  (cytosol)
   Genes: CE_RS12605

20. Formamidopyrimidine Nucleoside Triphosphate 7, 8-8, 9-Dihydrolase, EC 3.5.4.16
   Formamidopyrimidine nucleoside triphosphate + H2O → 2,5-Diaminopyrimidine nucleoside triphosphate + Formate + H+  (cytosol)
   Genes: CE_RS12605

21. GTP 7, 8-8, 9-Dihydrolase, EC 3.5.4.16
   2,5-Diaminopyrimidine nucleoside triphosphate → 2,5-Diamino-6-(5-triphosphoryl-3,4-trihydroxy-2-oxopentyl)- amino-4-oxopyrimidine  (cytosol)
   Genes: CE_RS12605

22. 2-Amino-4-Hydroxy-6- (Erythro-1, 2, 3-Trihydroxypropyl) Dihydropteridine Triphosphate 7, 8-8, 9-Dihydrolase, EC 3.5.4.16
   7,8-dihydroneopterin 3-triphosphate(4-) + H2O → 2,5-Diamino-6-(5-triphosphoryl-3,4-trihydroxy-2-oxopentyl)- amino-4-oxopyrimidine  (cytosol)
   Genes: CE_RS12605

Subsystem: Folate metabolism